Organism: Zostera marina
Source: MapMan bin assignment (PLAZA 5.0)

Genes assigned to this bin (1):
- Zosma01g29800

MapMan bin: Lipid metabolism > fatty acid biosynthesis > acetyl-CoA carboxylation > monomeric acetyl-CoA carboxylase
Identifier: 5.1.3.1
Parent bin: Lipid metabolism > fatty acid biosynthesis > acetyl-CoA carboxylation
